Organism: Mesobacillus boroniphilus JCM 21738. Proteins placed by automatic annotation (unreviewed entries).

Sub-pathway: (S)-dihydroorotate from bicarbonate
Step 1 of 3: carbamoyl-phosphate synthase (glutamine-hydrolyzing) (EC 6.3.5.5); glutaminase (EC 3.5.1.2). Genes: carA (JCM21738_2588, W4RPE5), carA (JCM21738_4101, W4RS58)
  hydrogencarbonate + L-glutamine + 2 ATP + H2O = carbamoyl phosphate + L-glutamate + 2 ADP + phosphate + 2 H(+) [RHEA:18633]
  L-glutamine + H2O = L-glutamate + NH4(+) [RHEA:15889]
Step 2 of 3: aspartate carbamoyltransferase (EC 2.1.3.2). Genes: pyrB (JCM21738_4099, W4RU24)
  carbamoyl phosphate + L-aspartate = N-carbamoyl-L-aspartate + phosphate + H(+) [RHEA:20013]
Step 3 of 3: dihydroorotase (EC 3.5.2.3). Genes: pyrC (JCM21738_4100, W4RRT5)
  (S)-dihydroorotate + H2O = N-carbamoyl-L-aspartate + H(+) [RHEA:24296]

Sub-pathway: orotate from (S)-dihydroorotate (NAD(+) route)
Step 1 of 1: dihydroorotate dehydrogenase (NAD(+)) (EC 1.3.1.14). Genes: pyrD (JCM21738_4106, W4RS65)
  (S)-dihydroorotate + NAD(+) = orotate + NADH + H(+) [RHEA:13513]
  (S)-dihydroorotate + A = orotate + AH2 [RHEA:18073]

Sub-pathway: UMP from orotate
Step 1 of 2: orotate phosphoribosyltransferase (EC 2.4.2.10). Genes: pyrE (JCM21738_4108, W4RTG0)
  orotidine 5'-phosphate + diphosphate = orotate + 5-phospho-alpha-D-ribose 1-diphosphate [RHEA:10380]
Step 2 of 2: orotidine-5'-phosphate decarboxylase (EC 4.1.1.23). Genes: pyrF (JCM21738_4107, W4RSS4)
  orotidine 5'-phosphate + H(+) = UMP + CO2 [RHEA:11596]

Not placed at a step:
Other members. Genes: pyrK (JCM21738_4105, W4RRT9)

Pathway: UMP biosynthesis via de novo pathway (pyrimidine metabolism) in Mesobacillus boroniphilus JCM 21738.
